Thyroid stimulating hormone (TSH) signaling
Organism: Equus caballus. WikiPathways WP2032.
This pathway was inferred from Homo sapiens pathway WP2032.gpml (WP2032_r137627) with a 95.0% conversion rate.
Classified as: thyroid-stimulating hormone signaling pathway

Human thyroid-stimulating hormone (TSH) is a glycoprotein hormone secreted from the anterior pituitary lobe, which plays an important physiological role in the regulation of the hypothalamus-pituitary-thyroid axis by stimulating production and secretion of the thyroid hormone from the thyroid gland and – on a longer time scale – growth and differentiation of thyrocytes. TSH binds to TSH receptor which is a member of the G protein-coupled receptor superfamily of integral membrane proteins. TSH exerts its action through various signaling cascades such as cAMP cascade and the phospholipase C beta-mediated inositol phosphate generation. Further, it will give signaling to NF-kappa B, mitogen activated protein kinases, protein kinase C modules. 


NetPath is a collaborative project between PandeyLab at Johns Hopkins University and the Institute of Bioinformatics. If you use this pathway, please cite the NetPath website until the pathway is published.

Proteins on this pathway have targeted assays available via the CPTAC Assay Portal.

How the pathway is wired (the order is not curated; it follows the arrows of the diagram):
1. TSHR leads to GNAS {GTP}
2. TSHR leads to SRC {p} (dashed line)
3. TSHR leads to GNAI2 {GTP}
4. TSHR leads to GNAI1 {GTP}
5. TSHR leads to GNA12 {GTP}
6. TSHR leads to GNAQ {GTP}
7. TSHR leads to JAK1 {P}
8. TSHR leads to GNAI3 {GTP}
9. TSHR leads to PIK3R1 {P}
10. TSHR leads to GNA13 {GTP}
11. TSHR leads to GNAO1 {GTP}
12. TSHR leads to SCRIB
13. TSHR leads to JAK2 {P}
14. TSHR leads to STAT3 {P}
15. TSHR leads to PDE4D {P} (dashed line)
16. TSHR leads to STAT1 {P} (dashed line)
17. GNAS {GTP} leads to GNB1
18. GNAS {GTP} leads to ADCY3 (dashed line)
19. GNAS {GTP} leads to ADCY2 (dashed line)
20. GNB1 leads to PIK3R1 {P} (dashed line)
21. ADCY2 leads to cAMP (dashed line)
22. cAMP leads to RAP1A {GTP} (dashed line)
23. cAMP leads to RAP1B {GTP} (dashed line)
24. cAMP leads to PKA (dashed line)
25. RAP1B {GTP} leads to AKT1 {P} (dashed line)
26. AKT1 {P} leads to MTOR {P} (dashed line)
27. MTOR {P} leads to RPS6KB1 {P} (dashed line)
28. RPS6KB1 {P} leads to RPS6 (IL-4 leads to interaction of IL-4R alpha conseved motif ITIM with SHP-1.)
29. PKA leads to HRAS (dashed line)
30. PKA leads to IGF1R (dashed line)
31. PKA leads to RAP1GAP {P} (dashed line)
32. PKA leads to MYL12B {DeP} (dashed line)
33. PKA leads to CDK4 {P} (dashed line)
34. PKA leads to CDK2 {P} (dashed line)
35. PKA leads to PKA (dashed line)
36. HRAS leads to RALGDS
37. HRAS leads to RAF1
38. CDK4 {P} leads to CCND3
39. CCND3 leads to CDK4 {P} (dashed line)
40. CDK4 {P} leads to RB1 {P}
41. RB1 {P} -> E2F1 RNA (transcription/translation)
42. CDK2 {P} leads to CCNE1
43. CCNE1 leads to CDK2 {P} (dashed line)
44. PKA leads to CREB1 {P} (dashed line)
45. CREB1 {P} -> TTF2 RNA (transcription/translation)
46. CREB1 {P} -> TTF1 RNA (transcription/translation)
47. CREB1 {P} -> PAX8 RNA (transcription/translation)
48. SRC {p} leads to SRC {p}
49. GNAQ {GTP} leads to PLCB1 (dashed line)
50. KCNIP3 leads to TSHR
51. PIK3R2 leads to PIK3CA
52. PIK3CA leads to PIP3 (dashed line)
53. PIK3CA leads to HRAS
54. PIK3CA leads to PDPK1 {P} (dashed line)
55. PIP3 leads to PIP2 (dashed line)
56. PIP2 leads to IP3 + DAG (promoted by PLCB1; dashed line)
57. PDPK1 {P} leads to AKT1 {P} (dashed line)
58. DAG leads to RBL2 (dashed line)
59. RBL2 leads to PLD1 (dashed line)
60. RBL2 leads to RPS6KA1 {P} (dashed line)
61. CDKN1B leads to CDK4 {P}
62. CDKN1B leads to CDK2 {P}
63. APEX1 leads to APEX1 (dashed line)
64. APEX1 leads to PAX8 RNA (dashed line)
65. BRAF leads to MAP2K6 {P} (dashed line; IL-4 induces the Jak3-mediated phosphorylation and nuclear migration of STAT1, STAT3, and STAT5 in Spleen CD8+ T cells.)
66. MAP2K6 {P} leads to MAPK14 {P} (dashed line)
67. MAP2K1 {P} leads to MAPK1 {P} (dashed line)
68. (MAPK3 {P}, MAPK1 {P}) -> FOS RNA (transcription/translation)
69. (MAPK3 {P}, MAPK1 {P}) -> MYC RNA (transcription/translation)
70. MAPK3 {P} -> JUN RNA (transcription/translation)
71. CCND3 -> EGR1 RNA (transcription/translation)

Members (65): CCND3, MAP2K1, MAPK3, PIK3R2, BRAF, EGR1, STAT1, PAX8, CGA, RAF1, MYC, SCRIB, JUN, HRAS, TTF2, KCNIP3, TTF1, GNB1, GNG2, TSHB, E2F1, FOS, TSHR, STAT3, PDPK1, PIK3CA, PIK3R1, CDK2, SRC, MAP2K3, MAP2K6, AKT1, RBL2, RPS6KB1, MAPK1, RB1, CREB1, PDE4D, GNAI1, GNA13, GNAI2, GNA12, GNAO1, GNAQ, GNAI3, RALGDS, GNAS, JAK2, JAK1, RPS6, MTOR, ADCY2, ADCY3, CDK4, RPS6KA1, PLD1, PLCB1, RAP1B, RAP1A, IGF1R, CCNE1, MAPK14, CDKN1B, RAP1GAP, APEX1

Diagram labels: TSH signal transduction pathway; LEGEND; Protein; mRNA; Enzyme Complex; Auto catalysis; Acetylation; Proteolytic cleavage; Induced catalysis; Induced activation; Small molecule; Molecule; Translocation; Plasma membrane; Cytoplasm; Extracellular; Endosome; Endoplasmic reticulum; Golgi apparatus; Mitochondrion; Nucleus; Cell proliferation
References:
- Kandasamy K et al. (2010) NetPath: a public resource of curated signal transduction pathways. Genome Biol. PMID 20067622
- Telikicherla D et al. (2011) A comprehensive curated resource for follicle stimulating hormone signaling. BMC Res Notes. PMID 21996254